2213046.3 (emmamglass/ProbioticsAndWomensHealth): Fatty Acid Degradation
Organism: Robertkochia solimangrovi
10 reactions and 16 genes.
The model file names no subsystems; reactions are grouped by the subsystem or pathway that their identifiers have in BiGG, VMH, KEGG or MetaCyc, so a group may be only a fragment of its pathway.
The model names genes by KEGG entries, such as gli:GLN3_09685. These are probably homologs, not this organism's own genes.

1. Butanoyl-CoA:oxygen 2-oxidoreductase, EC 1.3.3.6, 1.3.8.1, 1.3.99.-
   FAD + Butyryl-CoA ⇌ Crotonyl-CoA + FADH2  (cytosol)
   Genes: gli:GLN3_09685 or gaa:HX109_08920 or eat:EAT1b_0815 or fnu:FN1424 or gaa:HX109_07670

2. Glutaryl-CoA:(acceptor) 2,3-oxidoreductase (decarboxylating), EC 1.3.99.7
   Glutaryl-CoA + FAD + H+ ⇌ CO2 + Crotonyl-CoA + FADH2  (cytosol)
   Genes: mrs:Murru_1720

3. Probable Enoyl-Coa Hydratase/Isomerase, EC 4.2.1.-, 4.2.1.17, 4.2.1.55
   H2O + Crotonyl-CoA ⇌ (S)-3-Hydroxybutyryl-CoA  (cytosol)
   Genes: gaa:HX109_06710

4. Long-Chain-3-Hydroxyacyl-Coa Dehydrogenase, EC 1.1.1.211, 1.1.1.35
   (S)-3-Hydroxybutyryl-CoA + NAD ⇌ Acetoacetyl-CoA + NADH + H+  (cytosol)
   Genes: gaa:HX109_00500

5. Acetyl-Coa C-Acyltransferase, Putative / 3-Ketoacyl-Coa Thiolase, Putative, EC 2.3.1.9
   2 Acetyl-CoA ⇌ CoA + Acetoacetyl-CoA  (cytosol)
   Genes: mrs:Murru_2454

6. primary_alcohol:NAD+ oxidoreductase, EC 1.1.1.1, 1.1.1.71
   1-Alcohol + NAD ⇌ NADH + H+ + RCHO  (cytosol)
   Genes: ipo:Ilyop_0062 or ccau:EG346_16240 or btc:CT43_CH3435 or fcr:HYN56_16505 or mrub:DEO27_011740

7. Aldehyde:NAD+ oxidoreductase, EC 1.2.1.3, 1.2.1.5
   RCHO + H2O + NAD ⇌ Fatty acid + NADH + 2 H+  (cytosol)
   Genes: gaa:HX109_06965 or fjo:Fjoh_4713

8. Lauroyl-CoA:(acceptor) 2,3-oxidoreductase, EC 1.3.3.6, 1.3.99.-, 1.3.99.13
   (2E)-Dodecenoyl-CoA + FADH2 → Lauroyl-CoA + FAD  (cytosol)
   Genes: gaa:HX109_07670

9. Octanoyl-CoA:oxygen 2-oxidoreductase, EC 1.3.3.6, 1.3.99.-, 1.3.99.13
   (2E)-Octenoyl-CoA + FADH2 → Octanoyl-CoA + FAD  (cytosol)
   Genes: gaa:HX109_07670

10. Decanoyl-CoA:(acceptor) 2,3-oxidoreductase, EC 1.3.3.6, 1.3.99.-, 1.3.99.13
   (2E)-Decenoyl-CoA + FADH2 → Decanoyl-CoA + FAD  (cytosol)
   Genes: gaa:HX109_07670